Coenzyme metabolism > chlorophyll metabolism > chlorophyll biosynthesis > protochlorophyllide oxidoreductase (POR) activities > light-dependent POR
Setaria italica, MapMan bin assignment (PLAZA 5.0)

Identifier: 7.13.1.4.1
Parent bin: Coenzyme metabolism > chlorophyll metabolism > chlorophyll biosynthesis > protochlorophyllide oxidoreductase (POR) activities

Genes assigned to this bin (1):
- Seita.3G014700
